5-phospho-alpha-D-ribose 1-diphosphate biosynthesis in Actinopolyspora lacussalsi subsp. righensis

Class: Metabolic intermediate biosynthesis. Proteins placed by automatic annotation (unreviewed entries).

Sub-pathway: 5-phospho-alpha-D-ribose 1-diphosphate from D-ribose 5-phosphate (route I)
Step 1 of 1: ribose-phosphate diphosphokinase (EC 2.7.6.1). Genes: prs (SAMN04487904_109163, A0A1I7B5U4)
  D-ribose 5-phosphate + ATP = 5-phospho-alpha-D-ribose 1-diphosphate + AMP + H(+) [RHEA:15609]
